Organism: Capsicum annuum
Source: CannuumCyc enzyme list, placed on PMN pathways by enzyme name (computationally predicted pathway/genome database)

Reaction steps:
1. S-(2E,6E)-farnesyl-L-cysteine + dioxygen + H2O => (2E,6E)-farnesal + L-cysteine + hydrogen peroxide (EC 1.8.3.6)
   no enzyme is linked to this step in the database
2. (2E,6E)-farnesal + NADPH + H+ => (2E,6E)-farnesol + NADP+ (EC 1.1.1.216)
   no enzyme is linked to this step in the database
3. CTP + (2E,6E)-farnesol => CDP + (2E,6E)-farnesyl phosphate + H+ (EC 2.7.1.216)
   enzyme: farnesol kinase, encoded by CA00g93410, CA09g10740
4. (2E,6E)-farnesyl phosphate + CTP => (2E,6E)-farnesyl diphosphate + CDP (EC 2.7.4.32)
   no enzyme is linked to this step in the database

Genes (2): CA00g93410, CA09g10740

This is the pathway farnesylcysteine salvage pathway

Identifier: PWY-6577
Synonyms: farnesylcysteine detoxification pathway; (E,E)-farnesyl diphosphate biosynthesis II; all trans-farnesyl diphosphate biosynthesis II; farnesylcysteine from farnesylated protein salvage pathway
Pathway class: All-Trans-Farnesyl-PP-Biosynthesis; Detoxification
Evidence in the reference record: computational

Summary (from the reference record of this pathway):
Protein prenylation is an important regulatory modification that can often affect the ability of proteins to interact with membranes or other proteins. Through a series of successive reactions, prenylated proteins typically end up with a C-terminal cysteine residue bearing a farnesylcysteine or geranylgeranylcysteine methyl ester. Therefore, during the process of prenylated protein degradation, S-(2E,6E)-farnesyl-L-cysteine or all-trans-geranylgeranylcysteine are typically released [PMID 17425716, 19969520]. The pathway depicted here shows a way that these isoprenylcysteine compounds can be recycled for further use in the cell while preventing the accumulation of potentially dangerous substances. For instance, free S-(2E,6E)-farnesyl-L-cysteine can cause problems for cells by acting as a competitive inhibitor of regulatory isoprenylcysteine methyltransferases (ICMTs) that modify prenylated proteins [PMID 19969520]. And, 2-trans,-6-trans-farnesol can be toxic at high levels [PMID 10938345]. Meanwhile, (2E,6E)-farnesyl diphosphate is an important compound used for protein prenylation, sterol biosynthesis, and sesquiterpene biosynthesis [PMID 10557276]. Although this pathway has been hypothesized to occur in Arabidopsis thaliana col and other important enzymatic activities associated with the pathway have been detected in Nicotiana tabacum and Ipomoea batatas, there is no direct evidence for all of the enzymes present in the pathway in any one species. It is also unclear what other species this pathway is likely to exist in. Given the widespread occurence of prenylated proteins and biosynthetic pathways that utilize (2E,6E)-farnesyl diphosphate in the plant kingdom, numerous plant species may use this pathway. However, there are alternative mechanisms for metabolizing S-(2E,6E)-farnesyl-L-cysteine and farnesylcysteine methyl esters that depend on the activity of flavin-dependent monooxygenases or cysteine Β-lyases shown to exist in pigs and rats [PMID 8199308, 2318851] which may also exist in some plants. Yeast also certainly generate farnesylated proteins [PMID 1917931], but the fate of S-(2E,6E)-farnesyl-L-cysteine and farnesylcysteine methyl esters in fungi is unknown. Currently, there is no evidence for the existence of this pathway in prokaryotes. Interestingly, blocks in early steps in this pathway can affect biological processes that depend on protein prenylation. For instance, abscisic acid (ABA)-mediated signaling in Arabidopsis thaliana col involves the targeted methylation of the farnesylcysteine residue on prenylated proteins via isoprenylcysteine methyltransferases (ICMTs). Normal ABA signaling is disrupted when mutants with lowered farnesylcysteine lyase activity have elevated levels of free S-(2E,6E)-farnesyl-L-cysteine that acts as a competitive inhibitor of ICMTs [PMID 17425716, 19969520].
